A KEGG organism pathway
Organism: Paraconexibacter antarcticus (Prokaryotes > Bacteria > Actinomycetota > Paraconexibacter)
The steps and any description are KEGG's general ones. This genome's genes are matched to them by orthology.

Reaction sequence 1:
1) IMP => Xanthosine 5'-phosphate. IMP + NAD+ + H2O <=> Xanthosine 5'-phosphate + NADH + H+ (R01130, EC 1.1.1.205). Catalysed by IMP dehydrogenase: NBH00_12415.
2) Xanthosine 5'-phosphate => GMP. ATP + Xanthosine 5'-phosphate + Ammonia <=> AMP + Diphosphate + GMP (R01230, EC 6.3.5.2). Catalysed by GMP synthase (glutamine-hydrolysing): guaA (NBH00_12420). Alternatively: ATP + Xanthosine 5'-phosphate + L-Glutamine + H2O <=> AMP + Diphosphate + GMP + L-Glutamate (R01231, EC 6.3.5.2). Catalysed by GMP synthase (glutamine-hydrolysing): guaA.
3) GMP <=> GDP. ATP + GMP <=> ADP + GDP (R00332, EC 2.7.4.8). Catalysed by guanylate kinase: gmk (NBH00_15415).
4) GDP <=> GTP. ATP + GDP <=> ADP + GTP (R00330, EC 2.7.4.6). Catalysed by nucleoside-diphosphate kinase: ndk (NBH00_13470).

Reaction sequence 2:
1) IMP => N6-(1,2-Dicarboxyethyl)-AMP. GTP + IMP + L-Aspartate <=> GDP + Orthophosphate + N6-(1,2-Dicarboxyethyl)-AMP (R01135, EC 6.3.4.4). Catalysed by adenylosuccinate synthase: NBH00_24895.
2) N6-(1,2-Dicarboxyethyl)-AMP => AMP. N6-(1,2-Dicarboxyethyl)-AMP <=> Fumarate + AMP (R01083, EC 4.3.2.2). Catalysed by adenylosuccinate lyase: purB (NBH00_01135).
3) AMP <=> ADP. ATP + AMP <=> 2 ADP (R00127, EC 2.7.4.3). Catalysed by adenylate kinase: NBH00_04945.
4) ADP <=> ATP. ATP + NDP <=> ADP + Nucleoside triphosphate (R00331, EC 2.7.4.6). Catalysed by nucleoside-diphosphate kinase: ndk.

Reaction sequence 3:
1) ADP => dADP. dADP + Thioredoxin disulfide + H2O <=> Thioredoxin + ADP (R02017, EC 1.17.4.1). Catalysed by ribonucleoside-diphosphate reductase alpha chain: NBH00_02695; ribonucleoside-diphosphate reductase beta chain: NBH00_20225.
2) dADP <=> dATP. ATP + dADP <=> ADP + dATP (R01137, EC 2.7.4.6). Catalysed by nucleoside-diphosphate kinase: ndk.
3) New starting compound: GDP => dGDP. dGDP + Thioredoxin disulfide + H2O <=> GDP + Thioredoxin (R02019, EC 1.17.4.1). Catalysed by ribonucleoside-diphosphate reductase alpha chain: NBH00_02695; ribonucleoside-diphosphate reductase beta chain: NBH00_20225.
4) dGDP <=> dGTP. ATP + dGDP <=> ADP + dGTP (R01857, EC 2.7.4.6). Catalysed by nucleoside-diphosphate kinase: ndk.
5) New starting compound: CDP => dCDP. dCDP + Thioredoxin disulfide + H2O <=> Thioredoxin + CDP (R02024, EC 1.17.4.1). Catalysed by ribonucleoside-diphosphate reductase alpha chain: NBH00_02695; ribonucleoside-diphosphate reductase beta chain: NBH00_20225.
6) dCDP => dCTP. ATP + dCDP <=> ADP + dCTP (R02326, EC 2.7.4.6). Catalysed by nucleoside-diphosphate kinase: ndk.
7) New starting compound: UDP => dUDP. dUDP + Thioredoxin disulfide + H2O <=> Thioredoxin + UDP (R02018, EC 1.17.4.1). Catalysed by ribonucleoside-diphosphate reductase alpha chain: NBH00_02695; ribonucleoside-diphosphate reductase beta chain: NBH00_20225.
8) dUDP => dUTP. ATP + dUDP <=> ADP + dUTP (R02331, EC 2.7.4.6). Catalysed by nucleoside-diphosphate kinase: ndk.

Reaction sequence 4 (genes listed for only part of it):
1) 5-Phospho-alpha-D-ribose 1-diphosphate + L-Glutamine => 5-Phosphoribosylamine. 5-Phosphoribosylamine + Diphosphate + L-Glutamate <=> L-Glutamine + 5-Phospho-alpha-D-ribose 1-diphosphate + H2O (R01072, EC 2.4.2.14). Catalysed by amidophosphoribosyltransferase: purF (NBH00_01180).
2) 5-Phosphoribosylamine => 5'-Phosphoribosylglycinamide. ATP + 5-Phosphoribosylamine + Glycine <=> ADP + Orthophosphate + 5'-Phosphoribosylglycinamide (R04144, EC 6.3.4.13). Catalysed by phosphoribosylamine---glycine ligase: purD (NBH00_01125).
3) 5'-Phosphoribosylglycinamide => 5'-Phosphoribosyl-N-formylglycinamide. 10-Formyltetrahydrofolate + 5'-Phosphoribosylglycinamide <=> Tetrahydrofolate + 5'-Phosphoribosyl-N-formylglycinamide (R04325, EC 2.1.2.2). Catalysed by phosphoribosylglycinamide formyltransferase 1: purN (NBH00_01205). Alternatively: Formate + ATP + 5'-Phosphoribosylglycinamide <=> ADP + Orthophosphate + 5'-Phosphoribosyl-N-formylglycinamide (R06974, EC 6.3.1.21). Catalysed by phosphoribosylglycinamide formyltransferase 2: purT (NBH00_22755).
4) 5'-Phosphoribosyl-N-formylglycinamide => 2-(Formamido)-N1-(5'-phosphoribosyl)acetamidine. ATP + 5'-Phosphoribosyl-N-formylglycinamide + L-Glutamine + H2O <=> ADP + Orthophosphate + 2-(Formamido)-N1-(5'-phosphoribosyl)acetamidine + L-Glutamate (R04463, EC 6.3.5.3). Catalysed by phosphoribosylformylglycinamidine synthase subunit PurS: purS (NBH00_01165); phosphoribosylformylglycinamidine synthase subunit PurQ / glutaminase: purQ (NBH00_01170); phosphoribosylformylglycinamidine synthase subunit PurL: purL (NBH00_01175).
5) 2-(Formamido)-N1-(5'-phosphoribosyl)acetamidine => Aminoimidazole ribotide. ATP + 2-(Formamido)-N1-(5'-phosphoribosyl)acetamidine <=> ADP + Orthophosphate + Aminoimidazole ribotide (R04208, EC 6.3.3.1). Catalysed by phosphoribosylformylglycinamidine cyclo-ligase: purM (NBH00_00490).
6) Aminoimidazole ribotide => 5-Carboxyamino-1-(5-phospho-D-ribosyl)imidazole. Reaction R07404. No gene is listed for this step.
7) 5-Carboxyamino-1-(5-phospho-D-ribosyl)imidazole <=> 1-(5-Phospho-D-ribosyl)-5-amino-4-imidazolecarboxylate (R07405, EC 5.4.99.18). Catalysed by 5-(carboxyamino)imidazole ribonucleotide mutase: purE (NBH00_01130).
8) 1-(5-Phospho-D-ribosyl)-5-amino-4-imidazolecarboxylate <=> 1-(5'-Phosphoribosyl)-5-amino-4-(N-succinocarboxamide)-imidazole. ATP + 1-(5-Phospho-D-ribosyl)-5-amino-4-imidazolecarboxylate + L-Aspartate <=> ADP + Orthophosphate + 1-(5'-Phosphoribosyl)-5-amino-4-(N-succinocarboxamide)-imidazole (R04591, EC 6.3.2.6). Catalysed by phosphoribosylaminoimidazole-succinocarboxamide synthase: NBH00_01160.
9) 1-(5'-Phosphoribosyl)-5-amino-4-(N-succinocarboxamide)-imidazole <=> 1-(5'-Phosphoribosyl)-5-amino-4-imidazolecarboxamide. 1-(5'-Phosphoribosyl)-5-amino-4-(N-succinocarboxamide)-imidazole <=> Fumarate + 1-(5'-Phosphoribosyl)-5-amino-4-imidazolecarboxamide (R04559, EC 4.3.2.2). Catalysed by adenylosuccinate lyase: purB.
10) 1-(5'-Phosphoribosyl)-5-amino-4-imidazolecarboxamide => 1-(5'-Phosphoribosyl)-5-formamido-4-imidazolecarboxamide. 10-Formyltetrahydrofolate + 1-(5'-Phosphoribosyl)-5-amino-4-imidazolecarboxamide <=> Tetrahydrofolate + 1-(5'-Phosphoribosyl)-5-formamido-4-imidazolecarboxamide (R04560, EC 2.1.2.3). Catalysed by phosphoribosylaminoimidazolecarboxamide formyltransferase / IMP cyclohydrolase: purH (NBH00_01210).
11) 1-(5'-Phosphoribosyl)-5-formamido-4-imidazolecarboxamide <=> IMP. IMP + H2O <=> 1-(5'-Phosphoribosyl)-5-formamido-4-imidazolecarboxamide (R01127, EC 3.5.4.10). Catalysed by phosphoribosylaminoimidazolecarboxamide formyltransferase / IMP cyclohydrolase: purH.

Reaction sequence 5 (genes listed for only part of it):
1) AMP => IMP. Reaction R00181. No gene is listed for this step.
2) IMP => Inosine. Reaction R01126. No gene is listed for this step.
3) From the substrate of step 1: AMP => Adenosine. Reaction R00183. No gene is listed for this step.
4) Adenosine => Inosine. Adenosine + H2O <=> Inosine + Ammonia (R01560, EC 3.5.4.4). Catalysed by adenosine deaminase: add (NBH00_06230); purine-nucleoside/S-methyl-5'-thioadenosine phosphorylase / adenosine deaminase: NBH00_16205.
5) Inosine <=> Hypoxanthine. Inosine + Orthophosphate <=> Hypoxanthine + alpha-D-Ribose 1-phosphate (R01863, EC 2.4.2.1). Catalysed by purine-nucleoside phosphorylase: NBH00_06215; purine-nucleoside phosphorylase: NBH00_06170; purine-nucleoside/S-methyl-5'-thioadenosine phosphorylase / adenosine deaminase: NBH00_16205.
6) Hypoxanthine => Xanthine. Hypoxanthine + NAD+ + H2O <=> Xanthine + NADH + H+ (R01768, EC 1.17.1.4). Catalysed by xanthine dehydrogenase YagR molybdenum-binding subunit: NBH00_20170; xanthine dehydrogenase YagS FAD-binding subunit: NBH00_20165; xanthine dehydrogenase YagT iron-sulfur-binding subunit: NBH00_20160.
7) Xanthine => Urate. Xanthine + NAD+ + H2O <=> Urate + NADH + H+ (R02103, EC 1.17.1.4). Catalysed by xanthine dehydrogenase YagR molybdenum-binding subunit: NBH00_20170; xanthine dehydrogenase YagS FAD-binding subunit: NBH00_20165; xanthine dehydrogenase YagT iron-sulfur-binding subunit: NBH00_20160.

Further reactions:
- Guanosine <=> Guanine. Guanosine + Orthophosphate <=> Guanine + alpha-D-Ribose 1-phosphate (R02147, EC 2.4.2.1). Catalysed by purine-nucleoside phosphorylase: NBH00_06215; purine-nucleoside phosphorylase: NBH00_06170; purine-nucleoside/S-methyl-5'-thioadenosine phosphorylase / adenosine deaminase: NBH00_16205.
- D-Ribose 5-phosphate => 5-Phospho-alpha-D-ribose 1-diphosphate. ATP + D-Ribose 5-phosphate <=> AMP + 5-Phospho-alpha-D-ribose 1-diphosphate (R01049, EC 2.7.6.1). Catalysed by ribose-phosphate pyrophosphokinase: NBH00_19075.
- 1-(5'-Phosphoribosyl)-5-amino-4-imidazolecarboxamide <=> 5-Amino-4-imidazolecarboxyamide. 1-(5'-Phosphoribosyl)-5-amino-4-imidazolecarboxamide + Diphosphate <=> 5-Amino-4-imidazolecarboxyamide + 5-Phospho-alpha-D-ribose 1-diphosphate (R04378, EC 2.4.2.7). Catalysed by adenine phosphoribosyltransferase: NBH00_16040.
- Hypoxanthine => IMP. IMP + Diphosphate <=> Hypoxanthine + 5-Phospho-alpha-D-ribose 1-diphosphate (R01132, EC 2.4.2.8). Catalysed by hypoxanthine phosphoribosyltransferase: hpt (NBH00_06255).
- Adenine <=> Deoxyadenosine. Deoxyadenosine + Orthophosphate <=> Adenine + 2-Deoxy-D-ribose 1-phosphate (R02557, EC 2.4.2.1). Catalysed by purine-nucleoside phosphorylase: NBH00_06215; purine-nucleoside phosphorylase: NBH00_06170.
- dAMP <=> dADP. ATP + dAMP <=> ADP + dADP (R01547, EC 2.7.4.3). Catalysed by adenylate kinase: NBH00_04945.
- Deoxyadenosine => Deoxyinosine. Deoxyadenosine + H2O <=> Deoxyinosine + Ammonia (R02556, EC 3.5.4.4). Catalysed by adenosine deaminase: add.
- Deoxyinosine <=> Hypoxanthine. Deoxyinosine + Orthophosphate <=> Hypoxanthine + 2-Deoxy-D-ribose 1-phosphate (R02748, EC 2.4.2.1). Catalysed by purine-nucleoside phosphorylase: NBH00_06215; purine-nucleoside phosphorylase: NBH00_06170.
- AMP <=> Adenine. AMP + Diphosphate <=> Adenine + 5-Phospho-alpha-D-ribose 1-diphosphate (R00190, EC 2.4.2.7). Catalysed by adenine phosphoribosyltransferase: NBH00_16040.
- Adenosine <=> Adenine. Adenosine + Orthophosphate <=> Adenine + alpha-D-Ribose 1-phosphate (R01561, EC 2.4.2.1). Catalysed by purine-nucleoside phosphorylase: NBH00_06215; purine-nucleoside phosphorylase: NBH00_06170; purine-nucleoside/S-methyl-5'-thioadenosine phosphorylase / adenosine deaminase: NBH00_16205.
- Xanthine => Xanthosine 5'-phosphate. Xanthosine 5'-phosphate + Diphosphate <=> Xanthine + 5-Phospho-alpha-D-ribose 1-diphosphate (R02142, EC 2.4.2.8). Catalysed by hypoxanthine phosphoribosyltransferase: hpt.
- Xanthosine <=> Xanthine. Xanthosine + Orthophosphate <=> Xanthine + alpha-D-Ribose 1-phosphate (R02297, EC 2.4.2.1). Catalysed by purine-nucleoside phosphorylase: NBH00_06215; purine-nucleoside phosphorylase: NBH00_06170.
- ATP => AMP. ATP + H2O <=> AMP + Diphosphate (R00087, EC 3.6.1.9). Catalysed by nucleoside triphosphate diphosphatase: NBH00_18965.
- ATP => 3',5'-Cyclic AMP. ATP <=> 3',5'-Cyclic AMP + Diphosphate (R00089, EC 4.6.1.1). Catalysed by adenylate cyclase: NBH00_15205, NBH00_18860, NBH00_20935, NBH00_01740, NBH00_04460, NBH00_06185, NBH00_10705, NBH00_10985.
- Guanine => GMP. GMP + Diphosphate <=> Guanine + 5-Phospho-alpha-D-ribose 1-diphosphate (R01229, EC 2.4.2.8). Catalysed by hypoxanthine phosphoribosyltransferase: hpt.
- dGTP => dGMP. dGTP + H2O <=> dGMP + Diphosphate (R01855, EC 3.6.1.-). Catalysed by XTP/dITP diphosphohydrolase: rdgB (NBH00_12370).
- dGMP <=> dGDP. ATP + dGMP <=> ADP + dGDP (R02090, EC 2.7.4.8). Catalysed by guanylate kinase: gmk.
- N6-Succino-2-amino-2'-deoxyadenylate => dZMP. N6-Succino-2-amino-2'-deoxyadenylate <=> dZMP + Fumarate (R12851, EC 4.3.2.2). Catalysed by adenylosuccinate lyase: purB.
- dZMP => dZDP. dZMP + ATP <=> dZDP + ADP (R12852, EC 2.7.4.8). Catalysed by guanylate kinase: gmk.
- dZDP => dZTP. dZDP + ATP <=> dZTP + ADP (R12853, EC 2.7.4.6). Catalysed by nucleoside-diphosphate kinase: ndk.
- Deoxyguanosine <=> Guanine. Deoxyguanosine + Orthophosphate <=> Guanine + 2-Deoxy-D-ribose 1-phosphate (R01969, EC 2.4.2.1). Catalysed by purine-nucleoside phosphorylase: NBH00_06215; purine-nucleoside phosphorylase: NBH00_06170.
- dGTP => Deoxyguanosine. dGTP + H2O <=> Deoxyguanosine + Triphosphate (R01856, EC 3.1.5.1). Catalysed by dGTPase: NBH00_14620.
- GTP => GMP. GTP + H2O <=> GMP + Diphosphate (R00426, EC 3.6.1.9). Catalysed by nucleoside triphosphate diphosphatase: NBH00_18965.
- GTP => Guanosine 3'-diphosphate 5'-triphosphate. ATP + GTP <=> AMP + Guanosine 3'-diphosphate 5'-triphosphate (R00429, EC 2.7.6.5). Catalysed by GTP diphosphokinase / guanosine-3',5'-bis(diphosphate) 3'-diphosphatase: NBH00_15265.
- Guanosine 3'-diphosphate 5'-triphosphate <=> Guanosine 3',5'-bis(diphosphate). Guanosine 3'-diphosphate 5'-triphosphate + H2O <=> Guanosine 3',5'-bis(diphosphate) + Orthophosphate (R03409, EC 3.6.1.11, 3.6.1.40). Catalysed by exopolyphosphatase / guanosine-5'-triphosphate,3'-diphosphate pyrophosphatase: NBH00_18845, NBH00_23105, NBH00_06950.
- Guanosine 3',5'-bis(diphosphate) <=> GDP. Guanosine 3',5'-bis(diphosphate) + H2O <=> GDP + Diphosphate (R00336, EC 3.1.7.2). Catalysed by GTP diphosphokinase / guanosine-3',5'-bis(diphosphate) 3'-diphosphatase: NBH00_15265.
- GTP => 3',5'-Cyclic GMP. GTP <=> 3',5'-Cyclic GMP + Diphosphate (R00434, EC 4.6.1.1). Catalysed by adenylate cyclase: NBH00_15205, NBH00_18860, NBH00_20935, NBH00_01740, NBH00_04460, NBH00_06185, NBH00_10705, NBH00_10985.
- IDP <=> ITP. ATP + IDP <=> ADP + ITP (R00722, EC 2.7.4.6). Catalysed by nucleoside-diphosphate kinase: ndk.
- ITP => IMP. ITP + H2O <=> IMP + Diphosphate (R00720, EC 3.6.1.66). Catalysed by XTP/dITP diphosphohydrolase: rdgB; nucleoside triphosphate diphosphatase: NBH00_18965.
- ADP-ribose => D-Ribose 5-phosphate. ADP-ribose + H2O <=> AMP + D-Ribose 5-phosphate (R01054, EC 3.6.1.13, 3.6.1.-). Catalysed by ADP-ribose diphosphatase: NBH00_14565.
- alpha-D-Ribose 1-phosphate <=> D-Ribose 5-phosphate (R01057, EC 5.4.2.7). Catalysed by phosphopentomutase: NBH00_14580.
- XTP => Xanthosine 5'-phosphate. XTP + H2O <=> Xanthosine 5'-phosphate + Diphosphate (R02720, EC 3.6.1.66). Catalysed by XTP/dITP diphosphohydrolase: rdgB.
- dIDP <=> dITP. ATP + dIDP <=> ADP + dITP (R03530, EC 2.7.4.6). Catalysed by nucleoside-diphosphate kinase: ndk.
- dITP => 2'-Deoxyinosine 5'-phosphate. dITP + H2O <=> 2'-Deoxyinosine 5'-phosphate + Diphosphate (R03531, EC 3.6.1.66). Catalysed by XTP/dITP diphosphohydrolase: rdgB.
- 2',3'-Cyclic AMP => 3'-AMP. 2',3'-Cyclic AMP + H2O <=> 3'-AMP (R03537, EC 3.1.4.16). Catalysed by 2',3'-cyclic-nucleotide 2'-phosphodiesterase: NBH00_25050.
- 2',3'-Cyclic GMP => Guanosine 3'-phosphate. 2',3'-Cyclic GMP + H2O <=> Guanosine 3'-phosphate (R05135, EC 3.1.4.16). Catalysed by 2',3'-cyclic-nucleotide 2'-phosphodiesterase: NBH00_25050.
- Sulfate => Adenylyl sulfate. ATP + Sulfate <=> Diphosphate + Adenylyl sulfate (R00529, EC 2.7.7.4). Catalysed by sulfate adenylyltransferase subunit 1: NBH00_01950; sulfate adenylyltransferase subunit 2: cysD (NBH00_01955).

The pathway described above: Purine metabolism - Paraconexibacter antarcticus
KEGG pathway parn00230
Class: Metabolism > Nucleotide metabolism

Modules complete in this genome:
- Adenine ribonucleotide biosynthesis, IMP => ADP,ATP (M00049)
- Guanine ribonucleotide biosynthesis, IMP => GDP,GTP (M00050)
- Deoxyribonucleotide biosynthesis, ADP/GDP/CDP/UDP => dATP/dGTP/dCTP/dUTP (M00053)
- PRPP biosynthesis, ribose-5P => PRPP (M00005)
